Glycolysis in Salinivirga cyanobacteriivorans L21-Spi-D4

Genome GCF_001443605.1 (Bacteroidota); 11 of 18 orthologous groups present.

- Pgi, Glucose-6-phosphate isomerase (COG0166; EC 5.3.1.9): L21SP5_RS05900 (WP_057952354.1, 445 aa)
  alpha-D-glucose 6-phosphate = beta-D-fructose 6-phosphate
- PfkA, 6-phosphofructokinase, ATP- or PPi-dependent (COG0205; EC 2.7.1.11;EC 2.7.1.90): L21SP5_RS03660 (WP_057951947.1, 364 aa), L21SP5_RS05700 (WP_057952319.1, 405 aa), L21SP5_RS16430 (WP_057954289.1, 401 aa)
  beta-D-fructose 6-phosphate + ATP = beta-D-fructose 1,6-bisphosphate + ADP + H(+); beta-D-fructose 6-phosphate + diphosphate = beta-D-fructose 1,6-bisphosphate + phosphate + H(+)
- RbsK, 6-phosphofructokinase, ribokinase family (COG0524; EC 2.7.1.11): L21SP5_RS05375 (WP_057952259.1, 292 aa), L21SP5_RS07845 (WP_057952709.1, 325 aa)
  beta-D-fructose 6-phosphate + ATP = beta-D-fructose 1,6-bisphosphate + ADP + H(+)
- Fba, Fructose bisphosphate aldolase, class II (COG0191; EC 4.1.2.13): L21SP5_RS18275 (WP_057954602.1, 358 aa)
  beta-D-fructose 1,6-bisphosphate = D-glyceraldehyde 3-phosphate + dihydroxyacetone phosphate
- FbaB, Fructose bisphosphate aldolase, class IA (COG1830; EC 4.1.2.13): L21SP5_RS08240 (WP_057952782.1, 351 aa)
  beta-D-fructose 1,6-bisphosphate = D-glyceraldehyde 3-phosphate + dihydroxyacetone phosphate
- TpiA, Triosephosphate isomerase (COG0149; EC 5.3.1.1): L21SP5_RS00155 (WP_057951353.1, 250 aa)
  D-glyceraldehyde 3-phosphate = dihydroxyacetone phosphate
- GapA, Glyceraldehyde-3-phosphate dehydrogenase (COG0057; EC 1.2.1.12): L21SP5_RS12385 (WP_057953538.1, 334 aa)
  D-glyceraldehyde 3-phosphate + phosphate + NAD(+) = (2R)-3-phospho-glyceroyl phosphate + NADH + H(+)
- Pgk, 3-phosphoglycerate kinase (COG0126; EC 2.7.2.3): L21SP5_RS09385 (WP_057952997.1, 394 aa)
  (2R)-3-phosphoglycerate + ATP = (2R)-3-phospho-glyceroyl phosphate + ADP
- GpmI, Phosphoglycerate mutase, BPG-independent (COG0696; EC 5.4.2.12): L21SP5_RS08840 (WP_057952899.1, 506 aa)
  (2R)-2-phosphoglycerate = (2R)-3-phosphoglycerate
- Eno, Enolase (COG0148; EC 4.2.1.11): L21SP5_RS15115 (WP_057954043.1, 428 aa)
  (2R)-2-phosphoglycerate = phosphoenolpyruvate + H2O
- PykF, Pyruvate kinase (COG0469; EC 2.7.1.40): L21SP5_RS14100 (WP_057953852.1, 475 aa)
  pyruvate + ATP = phosphoenolpyruvate + ADP + H(+)
Not found in this genome: Glk (COG0837), Hxk (COG5026), OxdD (COG2140), Pfk2 (COG4809), Fba1 (COG3588), GpmA (COG0588), ApgM (COG3635)
